phosphopantothenate biosynthesis I

Organism: Solanum lycopersicum
Source: TomatoCyc table of 20230103 (computationally predicted pathway/genome database)

Reactions in order:
1. a 5,10-methylenetetrahydrofolate + 3-methyl-2-oxobutanoate + H2O => 2-dehydropantoate + a tetrahydrofolate (EC 2.1.2.11; 3-CH3-2-OXOBUTANOATE-OH-CH3-XFER-RXN)
   enzyme: 3-methyl-2-oxobutanoate hydroxymethyltransferase, encoded by Solyc09g007130.3
2. 2-dehydropantoate + NADPH + H+ => (R)-pantoate + NADP+ (EC 1.1.1.169; 2-DEHYDROPANTOATE-REDUCT-RXN)
   no enzyme is linked to this step in the database
3. β-alanine + (R)-pantoate + ATP => H+ + (R)-pantothenate + diphosphate + AMP (EC 6.3.2.1; PANTOATE-BETA-ALANINE-LIG-RXN)
   enzyme: pantothenate synthetase, encoded by Solyc09g061680.3
4. (R)-pantothenate + ATP => H+ + (R)-4'-phosphopantothenate + ADP (EC 2.7.1.33; PANTOTHENATE-KIN-RXN)
   enzyme: pantothenate kinase, encoded by Solyc03g112910.3, Solyc05g005250.3, Solyc09g065860.3

Genes (5): Solyc09g007130, Solyc09g061680, Solyc03g112910, Solyc05g005250, Solyc09g065860

Identifier: PANTO-PWY
Synonyms: vitamin B5 biosynthesis
Pathway class: Phosphopantothenate Biosynthesis
Linked pathways: β-alanine -> β Alanine Biosynthesis; (R)-4'-phosphopantothenate -> coenzyme A biosynthesis I (bacteria); L-valine -> L-valine biosynthesis; (R)-4'-phosphopantothenate -> coenzyme A biosynthesis I (bacteria); 3-methyl-2-oxobutanoate -> L-valine biosynthesis
Evidence in the reference record: experimental

Summary (from the reference record of this pathway):
Pantothenate (vitamin B5) is the universal precursor for the synthesis of the 4'-phosphopantetheine moiety of coenzyme A and acyl carrier protein. Only plants and microorganisms can synthesize pantothenate de novo. In contrast to the bacterial biosynthesis of pantothenate (phosphopantothenate biosynthesis I), plant pathways for pantothenate formation are incomplete. Feeding studies in Pisum sativum leaf discs support the existence of a similar biosynthesis pathway of pantothenate via pantoate: when fed with [14C]valine, the radiolabel was incorporated into α-oxoisovalerate, oxopantoate and pantoate. A number of enzymes involved in pantothenate biosynthesis have recently been studied in Arabidopsis through complementation experiments using E.coli pantothenate biosynthetic mutants [PMID 14675432]. The origin of plant β-alanine is uncertain but appears to be different from that of bacteria which synthesize it from L-aspartate. Instead plants seem to produce β-alanine from a variety of other sources, like polyamines, uracil and propionate (see β-alanine biosynthesis II).
